A KEGG organism pathway
Organism: Pseudomonas mucidolens (Prokaryotes > Bacteria > other Gammaproteobacteria > Pseudomonas)
The steps and any description are KEGG's general ones. This genome's genes are matched to them by orthology.

Reaction sequence 1:
Step 1: Uracil <=> 5,6-Dihydrouracil. 5,6-Dihydrouracil + NAD+ <=> Uracil + NADH + H+ (R00977, EC 1.3.1.1). Catalysed by dihydropyrimidine dehydrogenase (NAD+) subunit PreT: preT (NCTC8068_03168); dihydropyrimidine dehydrogenase (NAD+) subunit PreA: preA (NCTC8068_03169).
Step 2: 5,6-Dihydrouracil <=> 3-Ureidopropionate. 5,6-Dihydrouracil + H2O <=> 3-Ureidopropionate (R02269, EC 3.5.2.2). Catalysed by dihydropyrimidinase: dht (NCTC8068_03167), NCTC8068_00870.
Step 3: 3-Ureidopropionate => beta-Alanine. 3-Ureidopropionate + H2O <=> beta-Alanine + CO2 + Ammonia (R00905, EC 3.5.1.6). Catalysed by beta-ureidopropionase / N-carbamoyl-L-amino-acid hydrolase: hyuC (NCTC8068_03164).
Step 4: New starting compound: Thymine <=> (R)-5,6-Dihydrothymine. (R)-5,6-Dihydrothymine + NAD+ <=> Thymine + NADH + H+ (R11026, EC 1.3.1.1). Catalysed by dihydropyrimidine dehydrogenase (NAD+) subunit PreT: preT; dihydropyrimidine dehydrogenase (NAD+) subunit PreA: preA.
Step 5: (R)-5,6-Dihydrothymine <=> (R)-3-Ureidoisobutyrate. (R)-5,6-Dihydrothymine + H2O <=> (R)-3-Ureidoisobutyrate (R03055, EC 3.5.2.2). Catalysed by dihydropyrimidinase: dht, NCTC8068_00870.
Step 6: (R)-3-Ureidoisobutyrate => (R)-3-Amino-2-methylpropanoate. (R)-3-Ureidoisobutyrate + H2O <=> (R)-3-Amino-2-methylpropanoate + CO2 + Ammonia (R04666, EC 3.5.1.6). Catalysed by beta-ureidopropionase / N-carbamoyl-L-amino-acid hydrolase: hyuC.

Reaction sequence 2:
Step 1: UDP => dUDP. dUDP + Thioredoxin disulfide + H2O <=> Thioredoxin + UDP (R02018, EC 1.17.4.1). Catalysed by ribonucleoside-diphosphate reductase alpha chain: nrdA (NCTC8068_03896); ribonucleoside-diphosphate reductase beta chain: nrdB_1 (NCTC8068_02720), nrdB_2 (NCTC8068_03967).
Step 2: dUDP <=> dUTP. ATP + dUDP <=> ADP + dUTP (R02331, EC 2.7.4.6). Catalysed by nucleoside-diphosphate kinase: ndk (NCTC8068_01060).
Step 3: dUTP => dUMP. dUTP + H2O <=> dUMP + Diphosphate (R02100, EC 3.6.1.23). Catalysed by dUTP diphosphatase: dut (NCTC8068_05261).
Step 4: dUMP => dTMP. dUMP + 5,10-Methylenetetrahydrofolate <=> Dihydrofolate + dTMP (R02101, EC 2.1.1.45). Catalysed by thymidylate synthase: thyA (NCTC8068_05107).
Step 5: dTMP => dTDP. ATP + dTMP <=> ADP + dTDP (R02094, EC 2.7.4.9). Catalysed by dTMP kinase: tmk (NCTC8068_01465).
Step 6: dTDP <=> dTTP. ATP + dTDP <=> ADP + dTTP (R02093, EC 2.7.4.6). Catalysed by nucleoside-diphosphate kinase: ndk.

Reaction sequence 3:
Step 1: UMP <=> UDP. ATP + UMP <=> ADP + UDP (R00158, EC 2.7.4.22). Catalysed by uridylate kinase: pyrH (NCTC8068_01184).
Step 2: UDP <=> UTP. ATP + UDP <=> ADP + UTP (R00156, EC 2.7.4.6). Catalysed by nucleoside-diphosphate kinase: ndk.
Step 3: UTP => CTP. ATP + UTP + Ammonia <=> ADP + Orthophosphate + CTP (R00571, EC 6.3.4.2). Catalysed by CTP synthase: pyrG (NCTC8068_01201). Alternatively: ATP + UTP + L-Glutamine + H2O <=> ADP + Orthophosphate + CTP + L-Glutamate (R00573, EC 6.3.4.2). Catalysed by CTP synthase: pyrG.
Step 4: CTP <=> CDP. ATP + CDP <=> ADP + CTP (R00570, EC 2.7.4.6). Catalysed by nucleoside-diphosphate kinase: ndk.

Reaction sequence 4:
Step 1: ADP => dADP. dADP + Thioredoxin disulfide + H2O <=> Thioredoxin + ADP (R02017, EC 1.17.4.1). Catalysed by ribonucleoside-diphosphate reductase alpha chain: nrdA; ribonucleoside-diphosphate reductase beta chain: nrdB_1, nrdB_2.
Step 2: dADP => dATP. ATP + dADP <=> ADP + dATP (R01137, EC 2.7.4.6). Catalysed by nucleoside-diphosphate kinase: ndk.
Step 3: New starting compound: GDP => dGDP. dGDP + Thioredoxin disulfide + H2O <=> GDP + Thioredoxin (R02019, EC 1.17.4.1). Catalysed by ribonucleoside-diphosphate reductase alpha chain: nrdA; ribonucleoside-diphosphate reductase beta chain: nrdB_1, nrdB_2.
Step 4: dGDP => dGTP. ATP + dGDP <=> ADP + dGTP (R01857, EC 2.7.4.6). Catalysed by nucleoside-diphosphate kinase: ndk.
Step 5: New starting compound: CDP => dCDP. dCDP + Thioredoxin disulfide + H2O <=> Thioredoxin + CDP (R02024, EC 1.17.4.1). Catalysed by ribonucleoside-diphosphate reductase alpha chain: nrdA; ribonucleoside-diphosphate reductase beta chain: nrdB_1, nrdB_2.
Step 6: dCDP <=> dCTP. ATP + dCDP <=> ADP + dCTP (R02326, EC 2.7.4.6). Catalysed by nucleoside-diphosphate kinase: ndk.
Step 7: New starting compound: UDP => dUDP. Reaction R02018 (nrdA, nrdB_1, nrdB_2), as in step 1 of reaction sequence 2.
Step 8: dUDP <=> dUTP. Reaction R02331 (ndk), as in step 2 of reaction sequence 2.

Reaction sequence 5:
Step 1: L-Glutamine => Carbamoyl phosphate. 2 ATP + L-Glutamine + HCO3- + H2O <=> 2 ADP + Orthophosphate + L-Glutamate + Carbamoyl phosphate (R00575, EC 6.3.5.5). Catalysed by carbamoyl-phosphate synthase large subunit: carB (NCTC8068_00760).
Step 2: Carbamoyl phosphate => N-Carbamoyl-L-aspartate. Carbamoyl phosphate + L-Aspartate <=> Orthophosphate + N-Carbamoyl-L-aspartate (R01397, EC 2.1.3.2). Catalysed by aspartate carbamoyltransferase catalytic subunit: pyrB (NCTC8068_05056).
Step 3: N-Carbamoyl-L-aspartate <=> (S)-Dihydroorotate. (S)-Dihydroorotate + H2O <=> N-Carbamoyl-L-aspartate (R01993, EC 3.5.2.3). Catalysed by dihydroorotase: pyrC_1 (NCTC8068_04224), pyrC_2 (NCTC8068_05057), pyrC_3 (NCTC8068_05401).
Step 4: (S)-Dihydroorotate <=> Orotate. (S)-Dihydroorotate + Quinone <=> Orotate + Hydroquinone (R01868, EC 1.3.5.2). Catalysed by dihydroorotate dehydrogenase: pyrD (NCTC8068_01597).
Step 5: Orotate + 5-Phospho-alpha-D-ribose 1-diphosphate <=> Orotidine 5'-phosphate. Orotidine 5'-phosphate + Diphosphate <=> Orotate + 5-Phospho-alpha-D-ribose 1-diphosphate (R01870, EC 2.4.2.10). Catalysed by orotate phosphoribosyltransferase: pyrE (NCTC8068_05264).
Step 6: Orotidine 5'-phosphate => UMP. Orotidine 5'-phosphate <=> UMP + CO2 (R00965, EC 4.1.1.23). Catalysed by orotidine-5'-phosphate decarboxylase: pyrF (NCTC8068_03689).

Further reactions:
Uracil => (Z)-3-Ureidoacrylate peracid. Uracil + Reduced FMN + Oxygen <=> (Z)-3-Ureidoacrylate peracid + FMN (R09936, EC 1.14.99.46). Catalysed by flavin reductase: rutF (NCTC8068_03336).
Uracil => UMP. UMP + Diphosphate <=> Uracil + 5-Phospho-alpha-D-ribose 1-diphosphate (R00966, EC 2.4.2.9). Catalysed by uracil phosphoribosyltransferase: upp (NCTC8068_04405); pyrimidine operon attenuation protein / uracil phosphoribosyltransferase: pyrR (NCTC8068_05055).
UMP => Uridine. UMP + H2O <=> Uridine + Orthophosphate (R00963, EC 3.1.3.5). Catalysed by 5'-nucleotidase: NCTC8068_01820; 5'/3'-nucleotidase: surE (NCTC8068_01211).
UMP => Uracil. UMP + H2O <=> Uracil + D-Ribose 5-phosphate (R12955, EC 3.2.2.10). Catalysed by pyrimidine/purine-5'-nucleotide nucleosidase: ygdH_1 (NCTC8068_03522).
Uridine <=> Uracil. Uridine + Orthophosphate <=> Uracil + alpha-D-Ribose 1-phosphate (R01876, EC 2.4.2.2). Catalysed by purine/pyrimidine-nucleoside phosphorylase: NCTC8068_01870.
dUMP => dUDP. ATP + dUMP <=> ADP + dUDP (R02098, EC 2.7.4.9). Catalysed by dTMP kinase: tmk.
dUMP => Deoxyuridine. dUMP + H2O <=> Deoxyuridine + Orthophosphate (R02102, EC 3.1.3.5). Catalysed by 5'-nucleotidase: NCTC8068_01820; 5'/3'-nucleotidase: surE.
dTMP => Thymidine. dTMP + H2O <=> Thymidine + Orthophosphate (R01569, EC 3.1.3.5). Catalysed by 5'-nucleotidase: NCTC8068_01820; 5'/3'-nucleotidase: surE.
dTMP => Thymine. dTMP + H2O <=> Thymine + 2-Deoxy-D-ribose 1-phosphate (R12956, EC 3.2.2.10). Catalysed by pyrimidine/purine-5'-nucleotide nucleosidase: ygdH_1.
Thymidine <=> Thymine + 2-Deoxy-D-ribose 1-phosphate. Thymidine + Orthophosphate <=> Thymine + 2-Deoxy-D-ribose 1-phosphate (R01570, EC 2.4.2.2). Catalysed by purine/pyrimidine-nucleoside phosphorylase: NCTC8068_01870.
dTTP => dTMP. dTTP + H2O <=> dTMP + Diphosphate (R11323, EC 3.6.1.9, 3.6.1.-). Catalysed by nucleoside triphosphate diphosphatase: mazG (NCTC8068_03863); nucleoside triphosphate pyrophosphatase: maf_2 (NCTC8068_04439).
UTP => UMP. UTP + H2O <=> UMP + Diphosphate (R00662, EC 3.6.1.9, 3.6.1.-). Catalysed by nucleoside triphosphate diphosphatase: mazG; nucleoside triphosphate pyrophosphatase: maf_2; UTP pyrophosphatase: NCTC8068_04992.
UTP => dUTP. UTP + Formate <=> dUTP + CO2 + H2O (R11635, EC 1.1.98.6). Catalysed by ribonucleoside-triphosphate reductase (formate): nrdD (NCTC8068_02534).
CTP => CMP. CTP + H2O <=> CMP + Diphosphate (R00515, EC 3.6.1.9, 3.6.1.-). Catalysed by nucleoside triphosphate diphosphatase: mazG; nucleoside triphosphate pyrophosphatase: maf_2.
CMP => Cytosine. CMP + H2O <=> Cytosine + D-Ribose 5-phosphate (R00510, EC 3.2.2.10). Catalysed by pyrimidine/purine-5'-nucleotide nucleosidase: ygdH_1.
Cytosine => Uracil. Cytosine + H2O <=> Uracil + Ammonia (R00974, EC 3.5.4.1). Catalysed by cytosine/creatinine deaminase: codA (NCTC8068_03261).
Cytosine <=> Cytidine. Cytidine + Orthophosphate <=> Cytosine + alpha-D-Ribose 1-phosphate (R02296, EC 2.4.2.2). Catalysed by purine/pyrimidine-nucleoside phosphorylase: NCTC8068_01870.
CMP => Cytidine. CMP + H2O <=> Cytidine + Orthophosphate (R00511, EC 3.1.3.5). Catalysed by 5'-nucleotidase: NCTC8068_01820; 5'/3'-nucleotidase: surE.
CMP <=> CDP. ATP + CMP <=> ADP + CDP (R00512, EC 2.7.4.25). Catalysed by CMP/dCMP kinase: cmk (NCTC8068_01766).
dCTP => dCMP. dCTP + H2O <=> dCMP + Diphosphate (R01668, EC 3.6.1.12). Catalysed by dCTP diphosphatase: NCTC8068_00738.
dCMP => Deoxycytidine. dCMP + H2O <=> Deoxycytidine + Orthophosphate (R01664, EC 3.1.3.5). Catalysed by 5'-nucleotidase: NCTC8068_01820; 5'/3'-nucleotidase: surE.
dCMP <=> dCDP. ATP + dCMP <=> ADP + dCDP (R01665, EC 2.7.4.25). Catalysed by CMP/dCMP kinase: cmk.
2'-Deoxy-5-hydroxymethylcytidine-5'-diphosphate => 2'-Deoxy-5-hydroxymethylcytidine-5'-triphosphate. 2'-Deoxy-5-hydroxymethylcytidine-5'-diphosphate + ATP <=> 2'-Deoxy-5-hydroxymethylcytidine-5'-triphosphate + ADP (R00139, EC 2.7.4.6). Catalysed by nucleoside-diphosphate kinase: ndk.
dCTP => dUTP. dCTP + H2O <=> dUTP + Ammonia (R02325, EC 3.5.4.13). Catalysed by dCTP deaminase: dcd (NCTC8068_01219).
CTP => dCTP. CTP + Formate <=> dCTP + CO2 + H2O (R11636, EC 1.1.98.6). Catalysed by ribonucleoside-triphosphate reductase (formate): nrdD.
5-Methylcytosine => Thymine. 5-Methylcytosine + H2O <=> Thymine + Ammonia (R01411, EC 3.5.4.1). Catalysed by cytosine/creatinine deaminase: codA.
3'-UMP => Uridine. 3'-UMP + H2O <=> Uridine + Orthophosphate (R01877, EC 3.1.3.6). Catalysed by 5'/3'-nucleotidase: surE.
3'-CMP => Cytidine. 3'-CMP + H2O <=> Cytidine + Orthophosphate (R02370, EC 3.1.3.6). Catalysed by 5'/3'-nucleotidase: surE.

Compounds on the reference map, across all species:
UDP; DNA; RNA; CMP; CTP; L-Glutamine; UTP; Urea; beta-Alanine; UMP; Uracil; CDP; 5-Phospho-alpha-D-ribose 1-diphosphate; Carbamoyl phosphate; Thymine; Thymidine; 3-Oxopropanoate; dCMP; Orotate; Uridine; (S)-Dihydroorotate; dTDP; dTMP; dUMP; Cytosine; Malonate; 5,6-Dihydrouracil; N-Carbamoyl-L-aspartate; dCTP; dTTP; dUTP; Cytidine; Deoxyuridine; 2-Deoxy-D-ribose 1-phosphate; dCDP; Barbiturate; Deoxycytidine; 3',5'-Cyclic CMP; 3-Hydroxypropanoate; Orotidine 5'-phosphate; Pseudouridine 5'-phosphate; (R)-3-Amino-2-methylpropanoate; dUDP; 3'-UMP; Carbamate; Pseudouridine; Methylmalonate; 2',3'-Cyclic CMP; 2',3'-Cyclic UMP; 5-Methylcytosine; 3-Ureidopropionate; 5-Hydroxymethyldeoxycytidylate; 5-Methylbarbiturate; 3'-CMP; P1,P4-Bis(5'-uridyl) tetraphosphate; 2'-Deoxy-5-hydroxymethylcytidine-5'-diphosphate; 2'-Deoxy-5-hydroxymethylcytidine-5'-triphosphate; 3-Oxo-3-ureidopropanoate; (Z)-3-Ureidoacrylate peracid; (Z)-3-Peroxyaminoacrylate; Aminoacrylate; Ureidoacrylate; 3-Oxo-3-ureidoisobutyrate; (R)-5,6-Dihydrothymine; (R)-3-Ureidoisobutyrate; 3',5'-Cyclic UMP

This pathway is Pyrimidine metabolism - Pseudomonas mucidolens.
KEGG pathway pmud00240
Class: Metabolism > Nucleotide metabolism

Modules complete in this genome:
Pyrimidine degradation, uracil => beta-alanine, thymine => 3-aminoisobutanoate (M00046)
Pyrimidine ribonucleotide biosynthesis, UMP => UDP/UTP,CDP/CTP (M00052)
Deoxyribonucleotide biosynthesis, ADP/GDP/CDP/UDP => dATP/dGTP/dCTP/dUTP (M00053)
Pyrimidine deoxyribonucleotide biosynthesis, UDP => dTTP (M00938)

Related pathways:
Pentose phosphate pathway; Arginine biosynthesis; Alanine, aspartate and glutamate metabolism; Valine, leucine and isoleucine degradation; beta-Alanine metabolism
